Starch and sucrose metabolism - Mucilaginibacter ginsenosidivorans
KEGG pathway mgin00500
Organism: Mucilaginibacter ginsenosidivorans (Prokaryotes > Bacteria > Bacteroidota > Mucilaginibacter)
Projected from a reference pathway through KEGG orthologs, so not all of it need apply to this organism.
Class: Metabolism > Carbohydrate metabolism

Glycogen biosynthesis, glucose-1P => glycogen/starch (module M00854, complete in this genome)
1. D-Glucose 1-phosphate => UDP-glucose. Reaction R00289. No gene is listed for this step.
2. UDP-glucose => Amylose. Reaction R00292. No gene is listed for this step.
3. From the substrate of step 1: D-Glucose 1-phosphate => ADP-glucose. ATP + D-Glucose 1-phosphate <=> Diphosphate + ADP-glucose (R00948, EC 2.7.7.27). Catalysed by glucose-1-phosphate adenylyltransferase: FRZ54_02165.
4. ADP-glucose => Amylose. ADP-glucose + Amylose <=> ADP + Amylose (R02421, EC 2.4.1.21). Catalysed by starch synthase: FRZ54_02160, FRZ54_02600.
5. Amylose <=> Starch (R02110, EC 2.4.1.18). Catalysed by 1,4-alpha-glucan branching enzyme: glgB (FRZ54_15220), FRZ54_22715.

Further reactions
  Starch => D-Glucose 1-phosphate. Starch + Orthophosphate <=> Amylose + D-Glucose 1-phosphate (R02111, EC 2.4.1.1). Catalysed by glycogen phosphorylase: glgP (FRZ54_06295); pullulanase: pulA (FRZ54_03310).
  D-Glucose => D-Glucose 6-phosphate. ATP + D-Glucose <=> ADP + D-Glucose 6-phosphate (R00299, EC 2.7.1.2). Catalysed by glucokinase: FRZ54_02730.
  alpha,alpha-Trehalose => D-Glucose. alpha,alpha-Trehalose + H2O <=> 2 D-Glucose (R00010, EC 3.2.1.28). Catalysed by alpha,alpha-trehalase: treF (FRZ54_22675).
  beta-D-Glucose 1-phosphate <=> D-Glucose 6-phosphate (R11310, EC 5.4.2.6). Catalysed by beta-phosphoglucomutase: pgmB (FRZ54_15185).
  D-Glucose 6-phosphate <=> D-Fructose 6-phosphate (R00771, EC 5.3.1.9). Catalysed by glucose-6-phosphate isomerase: FRZ54_00030, FRZ54_24245.
  UDP-glucose + D-Glucose 6-phosphate => alpha,alpha'-Trehalose 6-phosphate. UDP-glucose + alpha-D-Glucose 6-phosphate <=> UDP + alpha,alpha'-Trehalose 6-phosphate (R02737, EC 2.4.1.15). Catalysed by trehalose 6-phosphate synthase/phosphatase: FRZ54_09880, FRZ54_17520.
  alpha,alpha'-Trehalose 6-phosphate => alpha,alpha-Trehalose. alpha,alpha'-Trehalose 6-phosphate + H2O <=> alpha,alpha-Trehalose + Orthophosphate (R02778, EC 3.1.3.12). Catalysed by trehalose 6-phosphate synthase/phosphatase: FRZ54_09880, FRZ54_17520.
  alpha-Maltose 1-phosphate => Amylose. alpha-Maltose 1-phosphate + Amylose(n) <=> Orthophosphate + Amylose(n+2) (R09994, EC 2.4.99.16). Catalysed by starch synthase (maltosyl-transferring): FRZ54_15210.
  Cellobiose => D-Glucose. Cellobiose + H2O <=> 2 D-Glucose (R00306, EC 3.2.1.21). Catalysed by beta-glucosidase: FRZ54_04345, FRZ54_04560, bglX (FRZ54_08570), FRZ54_12865, bglX (FRZ54_14120), FRZ54_17945, FRZ54_19875, FRZ54_21000; beta-glucosidase: FRZ54_16995.
  Cellulose => Cellodextrin. Cellulose + H2O <=> Cellulose + Cellodextrin (R11307, EC 3.2.1.4). Catalysed by endoglucanase: FRZ54_01595, FRZ54_02870, FRZ54_02895, FRZ54_16810.
  Cellodextrin => Cellobiose + D-Glucose. Cellodextrin + (n-2) H2O <=> (n-2) D-Glucose + Cellobiose (R02887, EC 3.2.1.21). Catalysed by beta-glucosidase: FRZ54_04345, FRZ54_04560, bglX, FRZ54_12865, FRZ54_17945, FRZ54_19875, FRZ54_21000; beta-glucosidase: FRZ54_16995.
  Cellodextrin <=> Cellobiose (R11308, EC 3.2.1.4). Catalysed by endoglucanase: FRZ54_01595, FRZ54_02870, FRZ54_02895, FRZ54_16810.
  Starch => D-Glucose. Starch + H2O <=> D-Glucose + Starch (R01790, EC 3.2.1.3). Catalysed by glucan 1,4-alpha-glucosidase: FRZ54_16500.
  Starch <=> Dextrin + Maltose (R02112, EC 3.2.1.1). Catalysed by alpha-amylase: FRZ54_04620, FRZ54_14775.
  Maltose => D-Glucose. Maltose + H2O <=> 2 D-Glucose (R00028, EC 3.2.1.20). Catalysed by alpha-glucosidase: FRZ54_01605, FRZ54_15205.
  Maltose => D-Glucose + beta-D-Glucose 1-phosphate. Maltose + Orthophosphate <=> D-Glucose + beta-D-Glucose 1-phosphate (R01555, EC 2.4.1.8). Catalysed by maltose phosphorylase: FRZ54_15190.
  Maltose => alpha-Maltose 1-phosphate. ATP + Maltose <=> ADP + alpha-Maltose 1-phosphate (R09945, EC 2.7.1.175). Catalysed by maltokinase: FRZ54_15215.
  Dextrin => D-Glucose. Dextrin + H2O <=> D-Glucose + Dextrin (R01791, EC 3.2.1.10, 3.2.1.3). Catalysed by oligo-1,6-glucosidase: FRZ54_12480; glucan 1,4-alpha-glucosidase: FRZ54_16500.
  Maltodextrin => Maltose. Maltodextrin + H2O <=> Maltose (R11262, EC 3.2.1.1). Catalysed by alpha-amylase: FRZ54_04620, FRZ54_14775.
  Sucrose => D-Glucose + D-Fructose. Sucrose + H2O <=> D-Fructose + D-Glucose (R00801, EC 3.2.1.10, 3.2.1.20). Catalysed by oligo-1,6-glucosidase: FRZ54_12480; alpha-glucosidase: FRZ54_01605, FRZ54_15205.
  D-Fructose => D-Fructose 6-phosphate. ATP + D-Fructose <=> ADP + D-Fructose 6-phosphate (R00760, EC 2.7.1.4). Catalysed by fructokinase: FRZ54_24040.
  Isomaltose => D-Glucose. Isomaltose + H2O <=> alpha-D-Glucose + D-Glucose (R01718, EC 3.2.1.10). Catalysed by oligo-1,6-glucosidase: FRZ54_12480.
  beta-D-Glucoside => D-Glucose. beta-D-Glucoside + H2O <=> D-Glucose + ROH (R03527, EC 3.2.1.21). Catalysed by beta-glucosidase: FRZ54_04345, FRZ54_04560, bglX, FRZ54_12865, FRZ54_17945, FRZ54_19875, FRZ54_21000; beta-glucosidase: FRZ54_16995.

Modules complete in this genome
  Glycogen biosynthesis, glucose-1P => glycogen/starch (M00854)
